Tyrosine, Tryptophan, and Phenylalanine Metabolism in Siccibacter turicensis LMG 23730
Subsystem of EMBL GEMs Siccibacter turicensis LMG 23730, a genome-scale metabolic model of Siccibacter turicensis LMG 23730. It holds 19 reactions and 25 genes.
The model file names no subsystems; reactions are grouped by the subsystem or pathway that their identifiers have in BiGG, VMH, KEGG or MetaCyc, so a group may be only a fragment of its pathway.

1. 3-deoxy-D-arabino-heptulosonate 7-phosphate synthetase, EC 2.5.1.54
   D-Erythrose 4-phosphate + H2O + Phosphoenolpyruvate → 2-Dehydro-3-deoxy-D-arabino-heptonate 7-phosphate + Phosphate  (cytosol)
   Genes: aroG [WP_024548035_1] or WP_024549353.1 or WP_024549737.1

2. 3-dehydroquinate synthase, EC 4.2.3.4
   2-Dehydro-3-deoxy-D-arabino-heptonate 7-phosphate → 3-Dehydroquinate + Phosphate  (cytosol)
   Genes: aroB [WP_024551073_1]

3. 3-dehydroquinate dehydratase, irreversible, EC 4.2.1.10
   3-Dehydroquinate → 3-Dehydroshikimate + H2O  (cytosol)
   Genes: WP_024548909.1

4. Shikimate dehydrogenase, EC 1.1.1.282
   3-Dehydroshikimate + H+ + NADPH ⇌ NADP+ + Shikimate  (cytosol)
   Genes: WP_024549015.1

5. Shikimate kinase, EC 2.7.1.71
   ATP + Shikimate → ADP + H+ + Shikimate 5-phosphate  (cytosol)
   Genes: WP_024550013.1 or WP_024550430.1 or aroK [WP_024551072_1]

6. 3-phosphoshikimate 1-carboxyvinyltransferase, EC 2.5.1.19
   Phosphoenolpyruvate + Shikimate 5-phosphate ⇌ 5-O-(1-Carboxyvinyl)-3-phosphoshikimate + Phosphate  (cytosol)
   Genes: WP_024548375.1

7. Chorismate synthase, EC 4.2.3.5
   5-O-(1-Carboxyvinyl)-3-phosphoshikimate → Chorismate + Phosphate  (cytosol)
   Genes: WP_024547964.1

8. Anthranilate synthase, EC 4.1.3.27
   Chorismate + L-Glutamine → Anthranilate + L-Glutamate + H+ + Pyruvate  (cytosol)
   Genes: trpD [WP_024550699_1] and WP_024550700.1

9. Anthranilate phosphoribosyltransferase, EC 2.4.2.18
   Anthranilate + 5-Phospho-alpha-D-ribose 1-diphosphate → Diphosphate + N-(5-Phospho-D-ribosyl)anthranilate  (cytosol)
   Genes: trpD [WP_024550699_1] or WP_024550722.1

10. Phosphoribosylanthranilate isomerase (irreversible), EC 5.3.1.24
   N-(5-Phospho-D-ribosyl)anthranilate → 1-(2-Carboxyphenylamino)-1-deoxy-D-ribulose 5-phosphate  (cytosol)
   Genes: WP_024550698.1

11. Indole-3-glycerol-phosphate synthase, EC 4.1.1.48
   1-(2-Carboxyphenylamino)-1-deoxy-D-ribulose 5-phosphate + H+ → C'-(3-Indolyl)-glycerol 3-phosphate + CO2 + H2O  (cytosol)
   Genes: WP_024550698.1

12. Tryptophan synthase (indoleglycerol phosphate), EC 4.2.1.20
   C'-(3-Indolyl)-glycerol 3-phosphate + L-Serine → Glyceraldehyde 3-phosphate + H2O + L-Tryptophan  (cytosol)
   Genes: WP_024550696.1 and trpB [WP_024550697_1]

13. Tryptophan synthase (indoleglycerol phosphate), EC 4.2.1.20
   C'-(3-Indolyl)-glycerol 3-phosphate → Glyceraldehyde 3-phosphate + Indole  (cytosol)
   Genes: WP_024550696.1 and trpB [WP_024550697_1]

14. Tryptophan synthase (indole), EC 4.2.1.20
   Indole + L-Serine → H2O + L-Tryptophan  (cytosol)
   Genes: WP_024550696.1 and trpB [WP_024550697_1]

15. Phenylalanine transaminase, EC 2.6.1.9
   2-Oxoglutarate + L-Phenylalanine ⇌ L-Glutamate + Phenylpyruvate  (cytosol)
   Genes: WP_024548669.1 or ACVBTP_RS16545 [WP_024548706_1] or ACVBTP_RS03875 [WP_024549115_1] or WP_024549542.1 or WP_024550330.1 or WP_024562465.1

16. Tyrosine transaminase, EC 2.6.1.1, 2.6.1.5, 2.6.1.57
   2-Oxoglutarate + L-Tyrosine ⇌ 3-(4-Hydroxyphenyl)pyruvate + L-Glutamate  (cytosol)
   Genes: WP_024548669.1 or ACVBTP_RS16545 [WP_024548706_1] or WP_024549542.1 or WP_024550330.1 or WP_024562465.1

17. Chorismate mutase, EC 5.4.99.5
   Chorismate → Prephenate  (cytosol)
   Genes: WP_024549738.1 or WP_024549740.1

18. Prephenate dehydrogenase, EC 1.3.1.12
   NAD+ + Prephenate → 3-(4-Hydroxyphenyl)pyruvate + CO2 + NADH  (cytosol)
   Genes: WP_024549738.1

19. Prephenate dehydratase, EC 4.2.1.91
   H+ + Prephenate → CO2 + H2O + Phenylpyruvate  (cytosol)
   Genes: WP_024549740.1

Genes: trpD, WP_024550722.1, WP_024550700.1, WP_024549738.1, WP_024549740.1, WP_024547964.1, aroG, WP_024549353.1, WP_024549737.1, aroB, WP_024548909.1, WP_024550698.1, WP_024548669.1, ACVBTP_RS16545, ACVBTP_RS03875, WP_024549542.1, WP_024550330.1, WP_024562465.1, WP_024548375.1, WP_024549015.1, WP_024550013.1, WP_024550430.1, aroK, WP_024550696.1, trpB